# Protein homeostasis > protein quality control > smallHsp holdase chaperone activities > class-M-I protein

Organism: Pisum sativum
Source: MapMan bin assignment (PLAZA 5.0)

Genes assigned to this bin (1):
- Psat4g136720

Identifier: 19.1.8.8
Parent bin: Protein homeostasis > protein quality control > smallHsp holdase chaperone activities
